Organism: Macaca fascicularis. Proteins placed by automatic annotation (unreviewed entries).

Sub-pathway: L-glutamate 5-semialdehyde from L-glutamate
Step 2 of 2: glutamate-5-semialdehyde dehydrogenase (EC 1.2.1.41); glutamate 5-kinase (EC 2.7.2.11). Genes: ENSMFAG00000001272.2 (G7PDM0)
  L-glutamate 5-semialdehyde + phosphate + NADP(+) = L-glutamyl 5-phosphate + NADPH + H(+) [RHEA:19541]
  L-glutamate + ATP = L-glutamyl 5-phosphate + ADP [RHEA:14877]

Sub-pathway: L-glutamate 5-semialdehyde from L-ornithine
Step 1 of 1: ornithine aminotransferase (EC 2.6.1.13). Genes: ENSMFAG00000038400.2 (A0A2K5WLK4)
  a 2-oxocarboxylate + L-ornithine = L-glutamate 5-semialdehyde + an L-alpha-amino acid [RHEA:13877]
Step 1 of 1: ornithine aminotransferase (EC 2.6.1.13). Genes: ENSMFAG00000038400.2 (A0A7N9CTB0), ENSMFAG00000055347.1 (A0A7N9D8Y8)
  a 2-oxocarboxylate + L-ornithine = L-glutamate 5-semialdehyde + an L-alpha-amino acid [RHEA:13877]
  L-ornithine + 2-oxoglutarate = L-glutamate 5-semialdehyde + L-glutamate [RHEA:25160]

Sub-pathway: L-proline from L-glutamate 5-semialdehyde
Step 1 of 1: pyrroline-5-carboxylate reductase (EC 1.5.1.2). Genes: ENSMFAG00000040932.2 (A0A2K5TMQ2), ENSMFAG00000030365.2 (A0A2K5UPU5)
  L-proline + NAD(+) = (S)-1-pyrroline-5-carboxylate + NADH + 2 H(+) [RHEA:14105]
  L-proline + NADP(+) = (S)-1-pyrroline-5-carboxylate + NADPH + 2 H(+) [RHEA:14109]
Step 1 of 1: pyrroline-5-carboxylate reductase (EC 1.5.1.2). Genes: ENSMFAG00000040932.2 (G7PT60), I7G9C6, I7GL29, ENSMFAG00000031760.2 (A0A2K5UXX1), ENSMFAG00000030365.2 (A0A7N9D9S2)
  L-proline + NADP(+) = (S)-1-pyrroline-5-carboxylate + NADPH + 2 H(+) [RHEA:14109]
  L-proline + NAD(+) = (S)-1-pyrroline-5-carboxylate + NADH + 2 H(+) [RHEA:14105]

Not placed at a step:
Other members. Genes: ENSMFAG00000040932.2 (A0A2K5TMS1)

Pathway: L-proline biosynthesis (amino-acid biosynthesis) in Macaca fascicularis.
